L-methionine biosynthesis via de novo pathway in Niabella ginsenosidivorans

Class: Amino-acid biosynthesis. Proteins placed by automatic annotation (unreviewed entries).

Sub-pathway: L-homocysteine from O-succinyl-L-homoserine
Step 1 of 1. Genes: metZ (A8C56_09795, A0A1A9I0R1)
  O-succinyl-L-homoserine + hydrogen sulfide = L-homocysteine + succinate [RHEA:27826]

Sub-pathway: L-homoserine from L-aspartate
Step 1 of 3: aspartate kinase (EC 2.7.2.4). Genes: A8C56_05675 (A0A1A9HYT4), A8C56_10675 (A0A1A9I188)
  L-aspartate + ATP = 4-phospho-L-aspartate + ADP [RHEA:23776]
Step 1 of 3: aspartate kinase (EC 2.7.2.4); homoserine dehydrogenase (EC 1.1.1.3). Genes: A8C56_03915 (A0A1A9I0M7)
  L-aspartate + ATP = 4-phospho-L-aspartate + ADP [RHEA:23776]
  L-homoserine + NAD(+) = L-aspartate 4-semialdehyde + NADH + H(+) [RHEA:15757]
  L-homoserine + NADP(+) = L-aspartate 4-semialdehyde + NADPH + H(+) [RHEA:15761]
Step 2 of 3: aspartate-semialdehyde dehydrogenase (EC 1.2.1.11). Genes: asd (A8C56_18270, A0A1A9I7I5)
  L-aspartate 4-semialdehyde + phosphate + NADP(+) = 4-phospho-L-aspartate + NADPH + H(+) [RHEA:24284]
Step 3 of 3: homoserine dehydrogenase (EC 1.1.1.3). Genes: A8C56_13560 (A0A1A9I5M8)
  L-homoserine + NADP(+) = L-aspartate 4-semialdehyde + NADPH + H(+) [RHEA:15761]

Sub-pathway: L-methionine from L-homocysteine (MetE route)
Step 1 of 1: 5-methyltetrahydropteroyltriglutamate--homocysteine S-methyltransferase (EC 2.1.1.14). Genes: metE (A8C56_20190, A0A1A9I8Z3)
  5-methyltetrahydropteroyltri-L-glutamate + L-homocysteine = tetrahydropteroyltri-L-glutamate + L-methionine [RHEA:21196]

Sub-pathway: L-methionine from L-homocysteine (MetH route)
Step 1 of 1: methionine synthase (EC 2.1.1.13). Genes: A8C56_18510 (A0A1A9I847)
  (6S)-5-methyl-5,6,7,8-tetrahydrofolate + L-homocysteine = (6S)-5,6,7,8-tetrahydrofolate + L-methionine [RHEA:11172]

Sub-pathway: O-acetyl-L-homoserine from L-homoserine
Step 1 of 1: homoserine O-acetyltransferase (EC 2.3.1.31). Genes: metXA (A8C56_13555, A0A1A9I2V6)
  L-homoserine + acetyl-CoA = O-acetyl-L-homoserine + CoA [RHEA:13701]
